Organism: Yoonia maricola. Proteins placed by automatic annotation (unreviewed entries).

Sub-pathway: sn-glycerol 3-phosphate from glycerol
Step 1 of 1: glycerol kinase (EC 2.7.1.30). Genes: glpK (BC777_0515, A0A2M8WL71)
  glycerol + ATP = sn-glycerol 3-phosphate + ADP + H(+) [RHEA:21644]

Pathway: glycerol degradation via glycerol kinase pathway (polyol metabolism) in Yoonia maricola.
